Inositol phosphate metabolism in Brachyspira aalborgi PC4597II
Subsystem of AGORA2 Brachyspira aalborgi PC4597II, a genome-scale metabolic model of Brachyspira aalborgi PC4597II, version 2.01. It holds 8 reactions and 5 genes.

reaction | equation | compartment | EC | gene rule | PMID
2INSD: 2-Inosose dehydratase | 2-Inosose => D-2,3-Diketo 4-deoxy-epi-inositol + H2O | cytosol | 4.2.1.44 | Brachyspira_aalborgi_PC4597II__.RAST.CDS.1605 | -
DKDID: D-2,3-Diketo 4-deoxy-epi-inositol dehydratase | D-2,3-Diketo 4-deoxy-epi-inositol + H2O => 2-deoxy-5-keto-D-gluconic acid + H+ | cytosol | 3.7.1 | Brachyspira_aalborgi_PC4597II__.RAST.CDS.1606 | -
5DGCLURI: 5-deoxy-glucuronate isomerase (EC 5.3.1.-) | 5-Deoxy glucuronic acid <=> 2-deoxy-5-keto-D-gluconic acid | cytosol | 5.3.1.30 | Brachyspira_aalborgi_PC4597II__.RAST.CDS.1607 | -
D5KGK: 2-Deoxy-5-Keto-D-gluconate kinase | ATP + 2-deoxy-5-keto-D-gluconic acid => ADP + 6-phosphonato-5-dehydro-2-deoxy-D-gluconate(3-) + H+ | cytosol | 2.7.1.92 | Brachyspira_aalborgi_PC4597II__.RAST.CDS.1607 and Brachyspira_aalborgi_PC4597II__.RAST.CDS.1617 | -
DKDID2: D-2,3-Dikety 4-deoxy-epi-inisitol dehydratase | D-2,3-Diketo 4-deoxy-epi-inositol + H2O => 5-Deoxy glucuronic acid + H+ | cytosol | 3.7.1.22 | Brachyspira_aalborgi_PC4597II__.RAST.CDS.1606 | -
MI1PP: Myo-Inositol 1-Phosphatase | H2O + 1D-myo-inositol 1-phosphate(2-) => myo-inositol + phosphate | cytosol | 3.1.3.25 | Brachyspira_aalborgi_PC4597II__.RAST.CDS.119 | -
MI3PP: Myo-Inositol 3-Phosphatase | H2O + 1D-myo-inositol 3-phosphate(2-) => myo-inositol + phosphate | cytosol | 3.1.3.25 | Brachyspira_aalborgi_PC4597II__.RAST.CDS.119 | -
MI4PP: Myo-Inositol 4-Phosphatase | H2O + 1D-myo-inositol 4-phosphate(2-) => myo-inositol + phosphate | cytosol | 3.1.3.25 | Brachyspira_aalborgi_PC4597II__.RAST.CDS.119 | -

Genes: Brachyspira_aalborgi_PC4597II__.RAST.CDS.1605, Brachyspira_aalborgi_PC4597II__.RAST.CDS.1607, Brachyspira_aalborgi_PC4597II__.RAST.CDS.1617, Brachyspira_aalborgi_PC4597II__.RAST.CDS.1606, Brachyspira_aalborgi_PC4597II__.RAST.CDS.119